Organism: Geodermatophilus saharensis. Proteins placed by automatic annotation (unreviewed entries).

Sub-pathway: CoA from (R)-pantothenate
Step 1 of 5: pantothenate kinase (EC 2.7.1.33). Genes: coaA (SAMN04488107_2139, A0A239DG68), coaX (SAMN04488107_3560, A0A239GUM7)
  (R)-pantothenate + ATP = (R)-4'-phosphopantothenate + ADP + H(+) [RHEA:16373]
Step 3 of 5: phosphopantothenoylcysteine decarboxylase (EC 4.1.1.36); phosphopantothenate--cysteine ligase (CTP) (EC 6.3.2.5). Genes: coaBC (SAMN04488107_3132, A0A239FUC9)
  N-[(R)-4-phosphopantothenoyl]-L-cysteine + H(+) = (R)-4'-phosphopantetheine + CO2 [RHEA:16793]
  (R)-4'-phosphopantothenate + L-cysteine + CTP = N-[(R)-4-phosphopantothenoyl]-L-cysteine + CMP + diphosphate + H(+) [RHEA:19397]
Step 4 of 5: pantetheine-phosphate adenylyltransferase (EC 2.7.7.3). Genes: coaD (SAMN04488107_0758, A0A239AFT1)
  (R)-4'-phosphopantetheine + ATP + H(+) = 3'-dephospho-CoA + diphosphate [RHEA:19801]
Step 5 of 5: dephospho-CoA kinase (EC 2.7.1.24). Genes: coaE (SAMN04488107_3221, A0A239G3H8)
  3'-dephospho-CoA + ATP = ADP + CoA + H(+) [RHEA:18245]

Pathway: coenzyme A biosynthesis (cofactor biosynthesis) in Geodermatophilus saharensis.
